Phenylalanine, tyrosine and tryptophan biosynthesis - Polyodon spathula (Mississippi paddlefish)
KEGG pathway pspa00400
Organism: Polyodon spathula (Mississippi paddlefish) (Eukaryotes > Animals > Fishes > other Actinopterygii)
Projected from a reference pathway through KEGG orthologs, so not all of it need apply to this organism.
Class: Metabolism > Amino acid metabolism

[Reactions]
- Phenylpyruvate <=> L-Phenylalanine. L-Phenylalanine + 2-Oxoglutarate <=> Phenylpyruvate + L-Glutamate (R00694, EC 2.6.1.1, 2.6.1.5). Catalysed by tyrosine aminotransferase: 121296569, 121325490; aspartate aminotransferase, cytoplasmic: 121325784, got1 (121321912), got1l1 (121302475); aspartate aminotransferase, mitochondrial: 121325787.
- 3-(4-Hydroxyphenyl)pyruvate <=> L-Tyrosine. L-Tyrosine + 2-Oxoglutarate <=> 3-(4-Hydroxyphenyl)pyruvate + L-Glutamate (R00734, EC 2.6.1.1, 2.6.1.5). Catalysed by tyrosine aminotransferase: 121296569, 121325490; aspartate aminotransferase, cytoplasmic: 121325784, got1, got1l1; aspartate aminotransferase, mitochondrial: 121325787.
- L-Phenylalanine => Phenylpyruvate. L-Phenylalanine + H2O + Oxygen <=> Phenylpyruvate + Ammonia + Hydrogen peroxide (R00689, EC 1.4.3.2). Catalysed by L-amino-acid oxidase: il4i1 (121303996), 121324337.
- L-Phenylalanine => L-Tyrosine. Tetrahydrobiopterin + L-Phenylalanine + Oxygen <=> Dihydrobiopterin + L-Tyrosine + H2O (R01795, EC 1.14.16.1). Catalysed by phenylalanine-4-hydroxylase: pah (121317821), 121319665.
- L-Tyrosine => 3-(4-Hydroxyphenyl)pyruvate. L-Tyrosine + H2O + Oxygen <=> 3-(4-Hydroxyphenyl)pyruvate + Ammonia + Hydrogen peroxide (R00729, EC 1.4.3.2). Catalysed by L-amino-acid oxidase: il4i1, 121324337.

[Compounds on the reference map, across all species]
Phosphoenolpyruvate; L-Tryptophan; L-Phenylalanine; L-Tyrosine; Anthranilate; 5-Phospho-alpha-D-ribose 1-diphosphate; Phenylpyruvate; 3,4-Dihydroxybenzoate; Chorismate; Prephenate; D-Erythrose 4-phosphate; Quinate; D-Fructose 1,6-bisphosphate; L-Aspartate 4-semialdehyde; Indole; Shikimate; 3-Hydroxybenzoate; L-Arogenate; 3-Dehydroquinate; D-Fructose 1-phosphate; 3-(4-Hydroxyphenyl)pyruvate; 5-O-(1-Carboxyvinyl)-3-phosphoshikimate; 1-(2-Carboxyphenylamino)-1-deoxy-D-ribulose 5-phosphate; 3-Dehydroshikimate; Shikimate 3-phosphate; Indoleglycerol phosphate; N-(5-Phospho-D-ribosyl)anthranilate; 2-Dehydro-3-deoxy-D-arabino-heptonate 7-phosphate; 6-Deoxy-5-ketofructose 1-phosphate; 2-Amino-3,7-dideoxy-D-threo-hept-6-ulosonic acid; L-Homophenylalanine; 2-Oxo-4-phenylbutyric acid; 2-Benzylmalic acid; 3-Benzylmalic acid; (4R,5R)-4,5-Dihydroxycyclohexa-1(6),2-diene-1-carboxylate

[Related pathways]
- Glycolysis / Gluconeogenesis; Pentose phosphate pathway; Ubiquinone and other terpenoid-quinone biosynthesis; Tyrosine metabolism; Phenylalanine metabolism; Tryptophan metabolism; Folate biosynthesis
